Polyketide sugar unit biosynthesis - Paenarthrobacter nicotinovorans
KEGG pathway pnv00523
Organism: Paenarthrobacter nicotinovorans (Prokaryotes > Bacteria > Actinomycetota > Paenarthrobacter)
Genes are placed on KEGG's reference pathway by orthology. The organism may not use every step.
Only part of this genome's gene assignments is listed here.
Class: Metabolism > Metabolism of terpenoids and polyketides

dTDP-L-Rha biosynthesis, Glc-1P => dTDP-L-Rha (module M00793, complete in this genome):
(1) D-Glucose 1-phosphate => dTDP-glucose. dTTP + D-Glucose 1-phosphate <=> Diphosphate + dTDP-glucose (R02328, EC 2.7.7.24). Catalysed by glucose-1-phosphate thymidylyltransferase: rfbA (JMY29_10275).
(2) dTDP-glucose => dTDP-4-oxo-6-deoxy-D-glucose. dTDP-glucose <=> dTDP-4-oxo-6-deoxy-D-glucose + H2O (R06513, EC 4.2.1.46). Catalysed by dTDP-glucose 4,6-dehydratase: rfbB (JMY29_10270).
(3) dTDP-4-oxo-6-deoxy-D-glucose => dTDP-4-dehydro-beta-L-rhamnose. Reaction R06514.
(4) dTDP-4-dehydro-beta-L-rhamnose => dTDP-L-rhamnose. Reaction R02777.

Modules complete in this genome:
- dTDP-L-Rha biosynthesis, Glc-1P => dTDP-L-Rha (M00793)
